Pathway: Polyketide sugar unit biosynthesis - Desulfosarcina ovata subsp. sediminis
KEGG pathway dov00523
Organism: Desulfosarcina ovata subsp. sediminis (Prokaryotes > Bacteria > Thermodesulfobacteriota > Desulfosarcina)
Projected from a reference pathway through KEGG orthologs, so not all of it need apply to this organism.
Class: Metabolism > Metabolism of terpenoids and polyketides

dTDP-L-Rha biosynthesis, Glc-1P => dTDP-L-Rha (module M00793, complete in this genome):
Step 1: D-Glucose 1-phosphate => dTDP-glucose. dTTP + D-Glucose 1-phosphate <=> Diphosphate + dTDP-glucose (R02328, EC 2.7.7.24). Catalysed by glucose-1-phosphate thymidylyltransferase: rfbA (DSCO28_08630).
Step 2: dTDP-glucose => dTDP-4-oxo-6-deoxy-D-glucose. dTDP-glucose <=> dTDP-4-oxo-6-deoxy-D-glucose + H2O (R06513, EC 4.2.1.46). Catalysed by dTDP-glucose 4,6-dehydratase: rmlB (DSCO28_08640).
Step 3: dTDP-4-oxo-6-deoxy-D-glucose <=> dTDP-4-dehydro-beta-L-rhamnose (R06514, EC 5.1.3.13). Catalysed by dTDP-4-dehydrorhamnose 3,5-epimerase: rmlC (DSCO28_08600).
Step 4: dTDP-4-dehydro-beta-L-rhamnose => dTDP-L-rhamnose. dTDP-L-rhamnose + NADP+ <=> dTDP-4-dehydro-beta-L-rhamnose + NADPH + H+ (R02777, EC 1.1.1.133). Catalysed by dTDP-4-dehydrorhamnose reductase: DSCO28_08570.

Modules complete in this genome:
  dTDP-L-Rha biosynthesis, Glc-1P => dTDP-L-Rha (M00793)
